Pathway: Ribosome - Parachlamydia acanthamoebae
KEGG pathway puv03010
Organism: Parachlamydia acanthamoebae (Prokaryotes > Bacteria > Chlamydiota > Parachlamydia)
Genes are placed on KEGG's reference pathway by orthology. The organism may not use every step.
Class: Genetic Information Processing > Translation

Genes
* rpsA (PUV_19600): 30S ribosomal protein S1 [K02945]
* rpsB (PUV_04290): 30S ribosomal protein S2 [K02967]
* rpsC (PUV_22950): 30S ribosomal protein S3 [K02982]
* rpsD (PUV_11360): 30S ribosomal protein S4 [K02986]
* rpsE (PUV_22850): 30S ribosomal protein S5 [K02988]
* rpsF (PUV_15890): 30S ribosomal protein S6 [K02990]
* rpsG (PUV_06510): 30S ribosomal protein S7 [K02992]
* rpsH (PUV_22880): 30S ribosomal protein S8 [K02994]
* rpsI (PUV_08110): 30S ribosomal protein S9 [K02996]
* rpsJ (PUV_06530): 30S ribosomal protein S10 [K02946]
* rpsL (PUV_06500): 30S ribosomal protein S12 [K02950]
* rpsM (PUV_22820): 30S ribosomal protein S13 [K02952]
* rpsN (PUV_19130): 30S ribosomal protein S14 [K02954]
* rpsO (PUV_09140): 30S ribosomal protein S15 [K02956]
* rpsP (PUV_18790): 30S ribosomal protein S16 [K02959]
* rpsQ (PUV_22920): 30S ribosomal protein S17 [K02961]
* rpsR (PUV_15880): 30S ribosomal protein S18 [K02963]
* rpsS (PUV_22970): 30S ribosomal protein S19 [K02965]
* rpsT (PUV_24370): 30S ribosomal protein S20 [K02968]
* rpsU (PUV_24570): 30S ribosomal protein S21 [K02970]
* rplA (PUV_19840): 50S ribosomal protein L1 [K02863]
* rplB (PUV_22980): 50S ribosomal protein L2 [K02886]
* rplC (PUV_23010): 50S ribosomal protein L3 [K02906]
* rplD (PUV_23000): 50S ribosomal protein L4 [K02926]
* rplE (PUV_22890): 50S ribosomal protein L5 [K02931]
* rplF (PUV_22870): 50S ribosomal protein L6 [K02933]
* rpLL (PUV_19820): 50S ribosomal protein L7/L12 [K02935]
* rplI (PUV_15870): 50S ribosomal protein L9 [K02939]
* rplJ (PUV_19830): 50S ribosomal protein L10 [K02864]
* rplK (PUV_19850): 50S ribosomal protein L11 [K02867]
* rplM (PUV_08100): 50S ribosomal protein L13 [K02871]
* rplN (PUV_22910): 50S ribosomal protein L14 [K02874]
* rplO (PUV_22840): 50S ribosomal protein L15 [K02876]
* rplP (PUV_22940): 50S ribosomal protein L16 [K02878]
* rplQ (PUV_22790): 50S ribosomal protein L17 [K02879]
* rplR (PUV_22860): 50S ribosomal protein L18 [K02881]
* rplS (PUV_18770): 50S ribosomal protein L19 [K02884]
* rplT (PUV_12600): 50S ribosomal protein L20 [K02887]
* rplU (PUV_06770): 50S ribosomal protein L21 [K02888]
* rplV (PUV_22960): 50S ribosomal protein L22 [K02890]
* rplW (PUV_22990): 50S ribosomal protein L23 [K02892]
* rplX (PUV_22900): 50S ribosomal protein L24 [K02895]
* rplY (PUV_15910): 50S ribosomal protein L25 [K02897]
* rpmA (PUV_06760): 50S ribosomal protein L27 [K02899]
* rpmB (PUV_18600): 50S ribosomal protein L28 [K02902]
* rpmC (PUV_22930): 50S ribosomal protein L29 [K02904]
* rpmE2 (PUV_18830): 50S ribosomal protein L31 type B [K02909]
* rpmG (PUV_18150): 50S ribosomal protein L33 [K02913]
* rpmI (PUV_12590): 50S ribosomal protein L35 [K02916]
* rpmJ (PUV_19120): 50S ribosomal protein L36 [K02919]
* PUV_r0100: 16S ribosomal RNA [K01977]
* PUV_r0010: 16S ribosomal RNA [K01977]
* PUV_r0040: 16S ribosomal RNA [K01977]
* PUV_r0020: 23S ribosomal RNA [K01980]
* PUV_r0050: 23S ribosomal RNA [K01980]
* PUV_r0090: 23S ribosomal RNA [K01980]
* PUV_r0080: 5S ribosomal RNA [K01985]
* PUV_r0030: 5S ribosomal RNA [K01985]
* PUV_r0060: 5S ribosomal RNA [K01985]
* PUV_r0070: 5S ribosomal RNA [K01985]
